Exchange and demand reactions in Ehrlichia canis str Jake
Subsystem of EMBL GEMs Ehrlichia canis str Jake, a genome-scale metabolic model of Ehrlichia canis str Jake. It holds 95 reactions.

Boundary reactions, extracellular space, both ways: H2O; H+; 2-Oxobutanoate; L-Leucine; 3'-AMP; 4-Aminobenzoate; 4-Hydroxybenzoate; L-Alanine; Chloride; Acetaldehyde; Acetate; Phosphate; Ammonium; L-Asparagine; D-Alanine; Glycine; L-Threonine; Cys-Gly; Fe3+; Ornithine; L-Aspartate; Potassium; L-Proline; Methanol; Butyrate (n-C4:0); Benzoate; Calcium; Chorismate; Citrate; Magnesium; Mn2+; Co2+; Zinc; Succinate; Formate; CO2; Cu2+; O2; L-Glutamate; Cytidine; Dihydroxyacetone; Dimethyl sulfide; Dimethyl sulfoxide; D-Serine; Octadecenoate (n-C18:1); Ethanolamine; Ethanol; H2; Fe2+; Enterochelin; Fe-enterobactin; D-Glucose 1-phosphate; Sn-Glycero-3-phosphoethanolamine; Glycerophosphoglycerol; D-Galactose; Beta D-Galactose; D-Glucuronate; Glycerol 3-phosphate; Glycine betaine; Glycolate; Glycerol; Guanosine; Guanine; Hydrogen sulfide; L-Histidine; 4-Hydroxyphenylacetate; L-Isoleucine; Myo-Inositol; D-Mannose 1-phosphate; D-Mannose 6-phosphate; L-Methionine; Undecaprenyl-diphospho-N-acetylmuramoyl-(N-acetylglucosamine)-L-ala-D-glu-meso-2,6-diaminopimeloyl-D-ala-D-ala; NMN; Nitrite; Nitrate; (R)-Pantothenate; Propionate (n-C3:0); Putrescine; Pyruvate; Sulfate; L-Tryptophan; L-Valine; Salmochelin-S4-Fe-III; Salmochelin-S4; Sulfite; Sulfur; Toluene; Thiosulfate; Xanthosine.

Boundary reactions, cytosol, leaves the system: 2-Octaprenyl-6-hydroxyphenol; P-Cresol; 4-Hydroxy-benzyl alcohol; 5'-deoxyribose; Heme O; Lipoate (protein bound).